# Chromatin organisation > nucleosome remodeling > SWI/SNF chromatin remodeling complexes > core modules > ATPase component SYD/BRM/MINU

Organism: Marchantia polymorpha
Source: MapMan bin assignment (PLAZA 5.0)

Genes assigned to this bin (3):
- Mapoly0001s0041
- Mapoly0030s0101
- Mapoly0171s0025

Identifier: 12.4.1.1.1
Parent bin: Chromatin organisation > nucleosome remodeling > SWI/SNF chromatin remodeling complexes > core modules
